Organism: Amycolatopsis saalfeldensis. Proteins placed by automatic annotation (unreviewed entries).

Sub-pathway: dimethylallyl diphosphate from (2E)-4-hydroxy-3-methylbutenyl diphosphate
Step 1 of 1: 4-hydroxy-3-methylbut-2-enyl diphosphate reductase (EC 1.17.7.4). Genes: ispH (SAMN04489732_101637, A0A1H8R5Z7), ispH (SAMN04489732_103351, A0A1H8UND1)
  dimethylallyl diphosphate + 2 oxidized [2Fe-2S]-[ferredoxin] + H2O = (2E)-4-hydroxy-3-methylbut-2-enyl diphosphate + 2 reduced [2Fe-2S]-[ferredoxin] + 2 H(+) [RHEA:24825]
  isopentenyl diphosphate + 2 oxidized [2Fe-2S]-[ferredoxin] + H2O = (2E)-4-hydroxy-3-methylbut-2-enyl diphosphate + 2 reduced [2Fe-2S]-[ferredoxin] + 2 H(+) [RHEA:24488]

Sub-pathway: dimethylallyl diphosphate from isopentenyl diphosphate
Step 1 of 1: isopentenyl-diphosphate Delta-isomerase (EC 5.3.3.2). Genes: idi (SAMN04489732_119206, A0A1H8YJE3)
  isopentenyl diphosphate = dimethylallyl diphosphate [RHEA:23284]

Pathway: dimethylallyl diphosphate biosynthesis (isoprenoid biosynthesis) in Amycolatopsis saalfeldensis.
